N-acetylneuraminate degradation in Candidatus Thermokryptus mobilis

Class: Amino-sugar metabolism. Proteins placed by automatic annotation (unreviewed entries).

Sub-pathway: D-fructose 6-phosphate from N-acetylneuraminate
Step 5 of 5: glucosamine-6-phosphate deaminase (EC 3.5.99.6). Genes: nagB (JGI1_00031, A0A0S4MNZ6)
  alpha-D-glucosamine 6-phosphate + H2O = beta-D-fructose 6-phosphate + NH4(+) [RHEA:12172]
